Pathway: Terpenoid backbone biosynthesis - Nocardia sputorum
KEGG pathway nspu00900
Organism: Nocardia sputorum (Prokaryotes > Bacteria > Actinomycetota > Nocardia)
Genes are placed on KEGG's reference pathway by orthology. The organism may not use every step.
Class: Metabolism > Metabolism of terpenoids and polyketides

Terpenoids, also known as isoprenoids, are a large class of natural products consisting of isoprene (C5) units. There are two biosynthetic pathways, the mevalonate pathway and the non-mevalonate pathway or the MEP/DOXP pathway, for the terpenoid building blocks: isopentenyl diphosphate (IPP) and dimethylallyl diphosphate (DMAPP). The action of prenyltransferases then generates higher-order building blocks: geranyl diphosphate (GPP), farsenyl diphosphate (FPP), and geranylgeranyl diphosphate (GGPP), which are the precursors of monoterpenoids (C10), sesquiterpenoids (C15), and diterpenoids (C20), respectively. Condensation of these building blocks gives rise to the precursors of sterols (C30) and carotenoids (C40). The MEP/DOXP pathway is absent in higher animals and fungi, but in green plants the MEP/DOXP and mevalonate pathways co-exist in separate cellular compartments. The MEP/DOXP pathway, operating in the plastids, is responsible for the formation of essential oil monoterpenes and linalyl acetate, some sesquiterpenes, diterpenes, and carotenoids and phytol. The mevalonate pathway, operating in the cytosol, gives rise to triterpenes, sterols, and most sesquiterpenes.

C5 isoprenoid biosynthesis, non-mevalonate pathway (module M00096, complete in this genome)
Step 1: D-Glyceraldehyde 3-phosphate + Pyruvate <=> 1-Deoxy-D-xylulose 5-phosphate. Pyruvate + D-Glyceraldehyde 3-phosphate <=> 1-Deoxy-D-xylulose 5-phosphate + CO2 (R05636, EC 2.2.1.7). Catalysed by 1-deoxy-D-xylulose-5-phosphate synthase: dxs (IFM12276_18260).
Step 2: 1-Deoxy-D-xylulose 5-phosphate => 2-C-Methyl-D-erythritol 4-phosphate. 2-C-Methyl-D-erythritol 4-phosphate + NADP+ <=> 1-Deoxy-D-xylulose 5-phosphate + NADPH + H+ (R05688, EC 1.1.1.267). Catalysed by 1-deoxy-D-xylulose-5-phosphate reductoisomerase: dxr (IFM12276_15460).
Step 3: 2-C-Methyl-D-erythritol 4-phosphate => 4-(Cytidine 5'-diphospho)-2-C-methyl-D-erythritol. 2-C-Methyl-D-erythritol 4-phosphate + CTP <=> 4-(Cytidine 5'-diphospho)-2-C-methyl-D-erythritol + Diphosphate (R05633, EC 2.7.7.60). Catalysed by 2-C-methyl-D-erythritol 4-phosphate cytidylyltransferase: ispD (IFM12276_01240).
Step 4: 4-(Cytidine 5'-diphospho)-2-C-methyl-D-erythritol => 2-Phospho-4-(cytidine 5'-diphospho)-2-C-methyl-D-erythritol. 4-(Cytidine 5'-diphospho)-2-C-methyl-D-erythritol + ATP <=> 2-Phospho-4-(cytidine 5'-diphospho)-2-C-methyl-D-erythritol + ADP (R05634, EC 2.7.1.148). Catalysed by 4-diphosphocytidyl-2-C-methyl-D-erythritol kinase: ispE (IFM12276_06170).
Step 5: 2-Phospho-4-(cytidine 5'-diphospho)-2-C-methyl-D-erythritol => 2-C-Methyl-D-erythritol 2,4-cyclodiphosphate. 2-Phospho-4-(cytidine 5'-diphospho)-2-C-methyl-D-erythritol <=> 2-C-Methyl-D-erythritol 2,4-cyclodiphosphate + CMP (R05637, EC 4.6.1.12). Catalysed by 2-C-methyl-D-erythritol 2,4-cyclodiphosphate synthase: ispF (IFM12276_01250).
Step 6: 2-C-Methyl-D-erythritol 2,4-cyclodiphosphate => 1-Hydroxy-2-methyl-2-butenyl 4-diphosphate. 2-C-Methyl-D-erythritol 2,4-cyclodiphosphate + 2 Reduced ferredoxin <=> 1-Hydroxy-2-methyl-2-butenyl 4-diphosphate + H2O + 2 Oxidized ferredoxin (R08689, EC 1.17.7.1). Catalysed by (E)-4-hydroxy-3-methylbut-2-enyl-diphosphate synthase: ispG (IFM12276_15480). Alternatively: 1-Hydroxy-2-methyl-2-butenyl 4-diphosphate + H2O + Oxidized flavodoxin <=> 2-C-Methyl-D-erythritol 2,4-cyclodiphosphate + Reduced flavodoxin (R10859, EC 1.17.7.3). Catalysed by (E)-4-hydroxy-3-methylbut-2-enyl-diphosphate synthase: ispG.
Step 7: 1-Hydroxy-2-methyl-2-butenyl 4-diphosphate => Isopentenyl diphosphate. 1-Hydroxy-2-methyl-2-butenyl 4-diphosphate + 2 Reduced ferredoxin + 2 H+ <=> Isopentenyl diphosphate + 2 Oxidized ferredoxin + H2O (R05884, EC 1.17.7.4). Catalysed by 4-hydroxy-3-methylbut-2-en-1-yl diphosphate reductase: ispH (IFM12276_07290).
Step 8: Isopentenyl diphosphate <=> Dimethylallyl diphosphate (R01123, EC 5.3.3.2). Catalysed by isopentenyl-diphosphate Delta-isomerase: idi (IFM12276_42360).

C10-C20 isoprenoid biosynthesis, bacteria (module M00364, complete in this genome)
Step 1: Dimethylallyl diphosphate + Isopentenyl diphosphate => Geranyl diphosphate. Dimethylallyl diphosphate + Isopentenyl diphosphate <=> Diphosphate + Geranyl diphosphate (R01658, EC 2.5.1.1). Catalysed by geranylgeranyl diphosphate synthase, type I: IFM12276_29010, IFM12276_44720.
Step 2: Geranyl diphosphate + Isopentenyl diphosphate => trans,trans-Farnesyl diphosphate. Geranyl diphosphate + Isopentenyl diphosphate <=> Diphosphate + trans,trans-Farnesyl diphosphate (R02003, EC 2.5.1.10). Catalysed by geranylgeranyl diphosphate synthase, type I: IFM12276_29010, IFM12276_44720.
Step 3: trans,trans-Farnesyl diphosphate + Isopentenyl diphosphate => Geranylgeranyl diphosphate. trans,trans-Farnesyl diphosphate + Isopentenyl diphosphate <=> Diphosphate + Geranylgeranyl diphosphate (R02061, EC 2.5.1.29). Catalysed by geranylgeranyl diphosphate synthase, type I: IFM12276_29010, IFM12276_44720.

Further reactions
- Acetyl-CoA <=> Acetoacetyl-CoA. 2 Acetyl-CoA <=> CoA + Acetoacetyl-CoA (R00238, EC 2.3.1.9). Catalysed by acetyl-CoA C-acetyltransferase: ltp3 (IFM12276_02140), fadA3 (IFM12276_06790), atoB (IFM12276_34680), IFM12276_35710, IFM12276_51650, IFM12276_60950, fadA2 (IFM12276_61070), IFM12276_66870.
- Geranyl diphosphate + Isopentenyl diphosphate => 2-cis,6-trans-Farnesyl diphosphate. Geranyl diphosphate + Isopentenyl diphosphate <=> 2-cis,6-trans-Farnesyl diphosphate + Diphosphate (R08528, EC 2.5.1.68). Catalysed by short-chain Z-isoprenyl diphosphate synthase: IFM12276_06990.
- 1-Hydroxy-2-methyl-2-butenyl 4-diphosphate => Dimethylallyl diphosphate. Dimethylallyl diphosphate + 2 Oxidized ferredoxin + H2O <=> 1-Hydroxy-2-methyl-2-butenyl 4-diphosphate + 2 Reduced ferredoxin + 2 H+ (R08210, EC 1.17.7.4). Catalysed by 4-hydroxy-3-methylbut-2-en-1-yl diphosphate reductase: ispH.
- trans,trans-Farnesyl diphosphate => di-trans,poly-cis-Undecaprenyl diphosphate. trans,trans-Farnesyl diphosphate + 8 Isopentenyl diphosphate <=> di-trans,poly-cis-Undecaprenyl diphosphate + 8 Diphosphate (R06447, EC 2.5.1.31). Catalysed by undecaprenyl diphosphate synthase: uppS (IFM12276_47410).

Compounds on the reference map, across all species
Pyruvate; Acetyl-CoA; D-Glyceraldehyde 3-phosphate; Isopentenyl diphosphate; Dimethylallyl diphosphate; Acetoacetyl-CoA; Geranyl diphosphate; Geranylgeranyl diphosphate; (S)-3-Hydroxy-3-methylglutaryl-CoA; (R)-Mevalonate; trans,trans-Farnesyl diphosphate; (R)-5-Phosphomevalonate; (2E,6E)-Farnesol; (R)-5-Diphosphomevalonate; all-trans-Hexaprenyl diphosphate; cis-1,4-Polyisoprene; 2-trans,6-trans-Farnesal; all-trans-Nonaprenyl diphosphate; all-trans-Octaprenyl diphosphate; all-trans-Heptaprenyl diphosphate; Protein C-terminal S-farnesyl-L-cysteine; di-trans,poly-cis-Undecaprenyl diphosphate; Protein C-terminal S-farnesyl-L-cysteine methyl ester; Phytyl diphosphate; ditrans,polycis-Polyprenyl diphosphate; Polyprenol; 2-C-Methyl-D-erythritol 4-phosphate; 4-(Cytidine 5'-diphospho)-2-C-methyl-D-erythritol; 2-Phospho-4-(cytidine 5'-diphospho)-2-C-methyl-D-erythritol; 1-Deoxy-D-xylulose 5-phosphate; 2-C-Methyl-D-erythritol 2,4-cyclodiphosphate; 1-Hydroxy-2-methyl-2-butenyl 4-diphosphate; Isoprene; 2-cis,6-trans-Farnesyl diphosphate; all-trans-Decaprenyl diphosphate; trans,octacis-Decaprenyl diphosphate; Farnesylcysteine; 2-cis,6-cis-Farnesyl diphosphate; tritrans,heptacis-Undecaprenyl diphosphate; trans,polycis-Polyprenyl diphosphate; S-Farnesyl protein; trans,trans-Farnesyl phosphate; Isopentenyl phosphate; (R)-Mevalonate 3-phosphate; (R)-Mevalonate 3,5-bisphosphate; trans-Anhydromevalonate 5-phosphate

Modules complete in this genome
- C10-C20 isoprenoid biosynthesis, bacteria (M00364)
- C10-C20 isoprenoid biosynthesis, archaea (M00365)
- C5 isoprenoid biosynthesis, non-mevalonate pathway (M00096)

Related pathways
- Glycolysis / Gluconeogenesis; Steroid biosynthesis; Ubiquinone and other terpenoid-quinone biosynthesis; Cysteine and methionine metabolism; Carotenoid biosynthesis
